# Phosphotransferase system (PTS) - Phytobacter diazotrophicus
KEGG pathway pdz02060
Organism: Phytobacter diazotrophicus (Prokaryotes > Bacteria > Enterobacteria > Phytobacter)
Derived from the reference map by orthology, which does not show that the pathway is active here.
Class: Environmental Information Processing > Membrane transport

## Interactions and regulation (reference wiring, genes placed by orthology)
  ptsI activates ptsH by phosphorylation.
  ptsH activates the complex of crr + ptsG, HHA33_20290 [nagE], the complex of HHA33_08615 [malX] + crr, HHA33_06260 [scrA]/HHA33_08435 [scrA], bglF group (bglF, HHA33_05670 [bglF], HHA33_19765 [bglF], HHA33_21955 [bglF]), the complex of ascF + crr, crr, the complex of chbC group (chbC, HHA33_02465 [celB], HHA33_07105 [celB], HHA33_09550 [celB], HHA33_09560 [celB], HHA33_19645 [celB], HHA33_24525 [celB]) + HHA33_00805 [celA] group (HHA33_00805 [celA], HHA33_02470 [celA], HHA33_07115 [celA], HHA33_09555 [celA], HHA33_12765 [celA], HHA33_21160 [celA]) + chbA/HHA33_00810 [celC]/HHA33_02455 [celC], HHA33_02935 [mtlA], the complex of HHA33_17980 [manZ] + manY + manX, the complex of HHA33_07770 [srlE] + srlB + srlA, the complex of ulaA/HHA33_00830 [ulaA]/HHA33_01845 [ulaA] + ulaC/HHA33_01830 [ulaC] + ulaB/HHA33_01850 [ulaB] and HHA33_21675 [ptsG] by phosphorylation.
  The complex of crr + ptsG is linked to D-Glucose 6-phosphate (relation type not given).
  The complex of HHA33_17980 [manZ] + manY + manX is linked to D-Mannose 6-phosphate (relation type not given).
  HHA33_21675 [ptsG] is linked to D-Glucose 6-phosphate (relation type not given).
  HHA33_20290 [nagE] is linked to N-Acetyl-D-glucosamine 6-phosphate (relation type not given).
  The complex of HHA33_08615 [malX] + crr is linked to Maltose 6'-phosphate/D-Glucose 6-phosphate (relation type not given).
  bglF group is linked to Arbutin 6-phosphate/Salicin 6-phosphate (relation type not given).
  HHA33_06260 [scrA]/HHA33_08435 [scrA] is linked to Sucrose 6-phosphate (relation type not given).
  The complex of ascF + crr is linked to Arbutin 6-phosphate/Salicin 6-phosphate/6-Phospho-beta-D-glucosyl-(1,4)-D-glucose (relation type not given).
  crr is linked to N-Acetylmuramic acid 6-phosphate (relation type not given).
  crr is linked to alpha,alpha'-Trehalose 6-phosphate (relation type not given).
  The complex of HHA33_07770 [srlE] + srlB + srlA is linked to Sorbitol 6-phosphate (relation type not given).
  HHA33_02935 [mtlA] is linked to D-Mannitol 1-phosphate (relation type not given).
  The complex of ulaA/HHA33_00830 [ulaA]/HHA33_01845 [ulaA] + ulaC/HHA33_01830 [ulaC] + ulaB/HHA33_01850 [ulaB] is linked to L-Ascorbate 6-phosphate (relation type not given).
  The complex of chbC group + HHA33_00805 [celA] group + chbA/HHA33_00810 [celC]/HHA33_02455 [celC] is linked to N,N'-Diacetylchitobiose 6'-phosphate/6-Phospho-beta-D-glucosyl-(1,4)-D-glucose (relation type not given).
  ptsI activates fruB/ptsH by phosphorylation.
  fruB/ptsH activates fruA group (fruA, HHA33_02645 [fruA], HHA33_02640 [fruAb], HHA33_02635 [fruB]) by phosphorylation.
  D-Glucose is linked to the complex of crr + ptsG (relation type not given).
  D-Mannose is linked to the complex of HHA33_17980 [manZ] + manY + manX (relation type not given).
  fruK is linked to beta-D-Fructose 1,6-bisphosphate (relation type not given).
  N-Acetyl-D-glucosamine is linked to HHA33_20290 [nagE] (relation type not given).
  Maltose/D-Glucose is linked to the complex of HHA33_08615 [malX] + crr (relation type not given).
  D-Glucose/D-Glucoside is linked to HHA33_21675 [ptsG] (relation type not given).
  ptsP activates npr by phosphorylation.
  npr activates ptsN by phosphorylation.
  Sucrose is linked to HHA33_06260 [scrA]/HHA33_08435 [scrA] (relation type not given).
  Arbutin/Salicin is linked to bglF group (relation type not given).
  Arbutin/Salicin/Cellobiose is linked to the complex of ascF + crr (relation type not given).
  Nitrogen is linked to ptsN (relation type not given).
  alpha,alpha-Trehalose is linked to crr (relation type not given).
  N-Acetylmuramate is linked to crr (relation type not given).
  D-Sorbitol is linked to the complex of HHA33_07770 [srlE] + srlB + srlA (relation type not given).
  Mannitol is linked to HHA33_02935 [mtlA] (relation type not given).
  Ascorbate is linked to the complex of ulaA/HHA33_00830 [ulaA]/HHA33_01845 [ulaA] + ulaC/HHA33_01830 [ulaC] + ulaB/HHA33_01850 [ulaB] (relation type not given).
  Cellobiose/Chitobiose is linked to the complex of chbC group + HHA33_00805 [celA] group + chbA/HHA33_00810 [celC]/HHA33_02455 [celC] (relation type not given).

## Genes
  ptsI (HHA33_09280): phosphoenolpyruvate-protein phosphotransferase PtsI [K08483; EC 2.7.3.9]
  ptsH (HHA33_09285): phosphocarrier protein Hpr [K02784]
  HHA33_21675: PTS transporter subunit EIIC [K20118; EC 2.7.1.199]
  crr (HHA33_09275): PTS glucose transporter subunit IIA [K02777; EC 2.7.1.-]
  ptsG (HHA33_12235): PTS glucose transporter subunit IIBC [K02779; EC 2.7.1.199]
  HHA33_20290: PTS transporter subunit EIIC [K02804; EC 2.7.1.193]
  HHA33_08615: PTS transporter subunit EIIC [K02791; EC 2.7.1.199, 2.7.1.208]
  HHA33_06260: PTS sucrose transporter subunit IIBC [K02810; EC 2.7.1.211]
  HHA33_08435: PTS transporter subunit EIIC [K02810; EC 2.7.1.211]
  HHA33_05670: PTS transporter subunit EIIC [K02757; EC 2.7.1.-]
  bglF (HHA33_10590): PTS beta-glucoside transporter subunit IIABC [K02757; EC 2.7.1.-]
  HHA33_19765: PTS transporter subunit EIIC [K02757; EC 2.7.1.-]
  HHA33_21955: PTS transporter subunit EIIC [K02757; EC 2.7.1.-]
  ascF (HHA33_07705): PTS cellobiose/arbutin/salicin transporter subunit IIBC [K02753; EC 2.7.1.-]
  HHA33_02355: PTS transporter subunit EIIC [K02750; EC 2.7.1.208, 2.7.1.-]
  HHA33_02935: PTS mannitol transporter subunit IICBA [K02800; EC 2.7.1.197]
  HHA33_00810: PTS lactose/cellobiose transporter subunit IIA [K02759; EC 2.7.1.196, 2.7.1.205]
  HHA33_02455: PTS lactose/cellobiose transporter subunit IIA [K02759; EC 2.7.1.196, 2.7.1.205]
  chbA (HHA33_09545): PTS N,N'-diacetylchitobiose transporter subunit IIA [K02759; EC 2.7.1.196, 2.7.1.205]
  chbA (HHA33_12775): PTS N,N'-diacetylchitobiose transporter subunit IIA [K02759; EC 2.7.1.196, 2.7.1.205]
  HHA33_00805: PTS sugar transporter subunit IIB [K02760; EC 2.7.1.196, 2.7.1.205]
  HHA33_02470: PTS sugar transporter subunit IIB [K02760; EC 2.7.1.196, 2.7.1.205]
  HHA33_07115: PTS sugar transporter subunit IIB [K02760; EC 2.7.1.196, 2.7.1.205]
  HHA33_09555: PTS sugar transporter subunit IIB [K02760; EC 2.7.1.196, 2.7.1.205]
  HHA33_12765: PTS sugar transporter subunit IIB [K02760; EC 2.7.1.196, 2.7.1.205]
  HHA33_21160: PTS cellobiose transporter subunit IIB [K02760; EC 2.7.1.196, 2.7.1.205]
  HHA33_02465: PTS sugar transporter subunit IIC [K02761]
  HHA33_07105: PTS sugar transporter subunit IIC [K02761]
  HHA33_09550: PTS sugar transporter subunit IIC [K02761]
  HHA33_09560: PTS sugar transporter subunit IIC [K02761]
  chbC (HHA33_12770): PTS N,N'-diacetylchitobiose transporter subunit IIC [K02761]
  HHA33_19645: PTS sugar transporter subunit IIC [K02761]
  HHA33_24525: PTS sugar transporter subunit IIC [K02761]
  manX (HHA33_17970): PTS mannose transporter subunit IIAB [K02794; EC 2.7.1.191]
  manY (HHA33_17975): PTS mannose transporter subunit IIC [K02795]
  HHA33_17980: PTS mannose transporter subunit IID [K02796]
  srlB (HHA33_07765): PTS glucitol/sorbitol transporter subunit IIA [K02781; EC 2.7.1.198]
  HHA33_07770: PTS glucitol/sorbitol transporter subunit IIB [K02782; EC 2.7.1.198]
  srlA (HHA33_07775): PTS glucitol/sorbitol transporter subunit IIC [K02783]
  HHA33_01830: PTS transporter subunit EIIA [K02821; EC 2.7.1.194]
  ulaC (HHA33_25480): PTS ascorbate transporter subunit IIA [K02821; EC 2.7.1.194]
  HHA33_01850: PTS sugar transporter subunit IIB [K02822; EC 2.7.1.194]
  ulaB (HHA33_25485): PTS ascorbate transporter subunit IIB [K02822; EC 2.7.1.194]
  HHA33_00830: PTS ascorbate transporter subunit IIC [K03475]
  HHA33_01845: PTS sugar transporter subunit IIC [K03475]
  ulaA (HHA33_25490): PTS ascorbate transporter subunit IIC [K03475]
  fruB (HHA33_10405): fused PTS fructose transporter subunit IIA/HPr protein [K11183; EC 2.7.1.202]
  HHA33_02645: PTS fructose transporter subunit IIC [K02770; EC 2.7.1.202]
  fruA (HHA33_10415): PTS fructose transporter subunit IIBC [K02770; EC 2.7.1.202]
  HHA33_02640: PTS fructose transporter subunit IIB [K02769; EC 2.7.1.202]
  HHA33_02635: PTS transporter subunit EIIA [K02768; EC 2.7.1.202]
  fruK (HHA33_10410): 1-phosphofructokinase [K00882; EC 2.7.1.56]
  ptsP (HHA33_07170): phosphoenolpyruvate--protein phosphotransferase [K08484; EC 2.7.3.9]
  npr (HHA33_05075): PTS phosphocarrier protein NPr [K08485]
  ptsN (HHA33_05085): PTS IIA-like nitrogen regulatory protein PtsN [K02806; EC 2.7.1.-]
